MapMan bin: Protein biosynthesis > organelle machinery > peptide deformylation > formylmethionine deformylase (PDF)
Species: Triticum dicoccoides
Database: MapMan bin assignment (PLAZA 5.0)
Identifier: 17.7.6.1
Parent bin: Protein biosynthesis > organelle machinery > peptide deformylation

Genes assigned to this bin (3):
- LOC119268198 (peptide deformylase 1A, chloroplastic-like)
- TRIDC3AG034290
- TRIDC3BG038720
